Organism: Amborella trichopoda
Source: MapMan bin assignment (PLAZA 5.0)

Genes assigned to this bin (1):
- ATR0743G163

MapMan bin: Solute transport > porins > outer membrane porin (OEP37)
Identifier: 24.4.5
Parent bin: Solute transport > porins
